Organism: Vibrio superstes NBRC 103154. Proteins placed by automatic annotation (unreviewed entries).

Sub-pathway: lipid IV(A) from (3R)-3-hydroxytetradecanoyl-[acyl-carrier-protein] and UDP-N-acetyl-alpha-D-glucosamine
Step 1 of 6: acyl-[acyl-carrier-protein]--UDP-N-acetylglucosamine O-acyltransferase (EC 2.3.1.129). Genes: lpxA (VSU01S_09060, A0A511QMW5)
  a (3R)-hydroxyacyl-[ACP] + UDP-N-acetyl-alpha-D-glucosamine = a UDP-3-O-[(3R)-3-hydroxyacyl]-N-acetyl-alpha-D-glucosamine + holo-[ACP] [RHEA:67812]
Step 2 of 6: UDP-3-O-acyl-N-acetylglucosamine deacetylase (EC 3.5.1.108). Genes: lpxC (VSU01S_06520, A0A511QMM4)
  a UDP-3-O-[(3R)-3-hydroxyacyl]-N-acetyl-alpha-D-glucosamine + H2O = a UDP-3-O-[(3R)-3-hydroxyacyl]-alpha-D-glucosamine + acetate [RHEA:67816]
Step 4 of 6: UDP-2,3-diacylglucosamine diphosphatase (EC 3.6.1.54). Genes: lpxH (VSU01S_26910, A0A511QUG2)
  UDP-2-N,3-O-bis[(3R)-3-hydroxytetradecanoyl]-alpha-D-glucosamine + H2O = 2-N,3-O-bis[(3R)-3-hydroxytetradecanoyl]-alpha-D-glucosaminyl 1-phosphate + UMP + 2 H(+) [RHEA:25213]
Step 6 of 6: tetraacyldisaccharide 4'-kinase (EC 2.7.1.130). Genes: lpxK (VSU01S_27590, A0A511QT42)
  a lipid A disaccharide + ATP = a lipid IVA + ADP + H(+) [RHEA:67840]

Pathway: lipid IV(A) biosynthesis (glycolipid biosynthesis) in Vibrio superstes NBRC 103154.
